Benzoate degradation - Croceimicrobium hydrocarbonivorans
KEGG pathway chyd00362
Organism: Croceimicrobium hydrocarbonivorans (Prokaryotes > Bacteria > Bacteroidota > Croceimicrobium)
Derived from the reference map by orthology, which does not show that the pathway is active here.
Class: Metabolism > Xenobiotics biodegradation and metabolism

[Reactions]
2-Hydroxymuconate semialdehyde => 2-Hydroxymuconate. 2-Hydroxymuconate semialdehyde + NAD+ + H2O <=> 2-Hydroxymuconate + NADH + H+ (R02762, EC 1.2.1.85). Catalysed by aminomuconate-semialdehyde/2-hydroxymuconate-6-semialdehyde dehydrogenase: H4K34_09055.
3-Oxoadipyl-CoA => Succinyl-CoA + Acetyl-CoA. Succinyl-CoA + Acetyl-CoA <=> CoA + 3-Oxoadipyl-CoA (R00829, EC 2.3.1.16, 2.3.1.174). Catalysed by acetyl-CoA acyltransferase: H4K34_12815; 3-oxoadipyl-CoA thiolase: pcaF (H4K34_08035).
3-Hydroxypimeloyl-CoA => 3-Oxopimeloyl-CoA. 3-Hydroxypimeloyl-CoA + NAD+ <=> 3-Oxopimeloyl-CoA + NADH + H+ (R05305, EC 1.1.1.35). Catalysed by 3-hydroxyacyl-CoA dehydrogenase: H4K34_12805.
3-Oxopimeloyl-CoA => Glutaryl-CoA. 3-Oxopimeloyl-CoA + CoA <=> Glutaryl-CoA + Acetyl-CoA (R05586, EC 2.3.1.16). Catalysed by acetyl-CoA acyltransferase: H4K34_12815.
Glutaryl-CoA => Crotonoyl-CoA. Glutaryl-CoA + Electron-transferring flavoprotein <=> Crotonoyl-CoA + Reduced electron-transferring flavoprotein + CO2 (R02488, EC 1.3.8.6). Catalysed by glutaryl-CoA dehydrogenase: H4K34_10405.
(S)-3-Hydroxybutanoyl-CoA => Acetoacetyl-CoA. (S)-3-Hydroxybutanoyl-CoA + NADP+ <=> Acetoacetyl-CoA + NADPH + H+ (R01976, EC 1.1.1.157). Catalysed by 3-hydroxybutyryl-CoA dehydrogenase: H4K34_08070, H4K34_17305.
Acetoacetyl-CoA => Acetyl-CoA. 2 Acetyl-CoA <=> CoA + Acetoacetyl-CoA (R00238, EC 2.3.1.16, 2.3.1.9). Catalysed by acetyl-CoA C-acetyltransferase: H4K34_01330; acetyl-CoA acyltransferase: H4K34_12815.
